IMP biosynthesis via de novo pathway in Spirochaeta lutea

Class: Purine metabolism. Proteins placed by automatic annotation (unreviewed entries).

Sub-pathway: N(1)-(5-phospho-D-ribosyl)glycinamide from 5-phospho-alpha-D-ribose 1-diphosphate
Step 1 of 2: amidophosphoribosyltransferase (EC 2.4.2.14). Genes: purF (DC28_03010, A0A098R1G6)
  5-phospho-beta-D-ribosylamine + L-glutamate + diphosphate = 5-phospho-alpha-D-ribose 1-diphosphate + L-glutamine + H2O [RHEA:14905]
Step 2 of 2: phosphoribosylamine--glycine ligase (EC 6.3.4.13). Genes: purD (DC28_02995, A0A098R1S2)
  5-phospho-beta-D-ribosylamine + glycine + ATP = N(1)-(5-phospho-beta-D-ribosyl)glycinamide + ADP + phosphate + H(+) [RHEA:17453]

Sub-pathway: N(2)-formyl-N(1)-(5-phospho-D-ribosyl)glycinamide from N(1)-(5-phospho-D-ribosyl)glycinamide (10-formyl THF route)
Step 1 of 1: phosphoribosylglycinamide formyltransferase 1 (EC 2.1.2.2). Genes: purN (DC28_03000, A0A098R0U9)
  N(1)-(5-phospho-beta-D-ribosyl)glycinamide + (6R)-10-formyltetrahydrofolate = N(2)-formyl-N(1)-(5-phospho-beta-D-ribosyl)glycinamide + (6S)-5,6,7,8-tetrahydrofolate + H(+) [RHEA:15053]

Sub-pathway: 5-amino-1-(5-phospho-D-ribosyl)imidazole from N(2)-formyl-N(1)-(5-phospho-D-ribosyl)glycinamide
Step 2 of 2: phosphoribosylformylglycinamidine cyclo-ligase (EC 6.3.3.1). Genes: purM (DC28_03005, A0A098R0D0)
  2-formamido-N(1)-(5-O-phospho-beta-D-ribosyl)acetamidine + ATP = 5-amino-1-(5-phospho-beta-D-ribosyl)imidazole + ADP + phosphate + H(+) [RHEA:23032]

Sub-pathway: 5-amino-1-(5-phospho-D-ribosyl)imidazole-4-carboxylate from 5-amino-1-(5-phospho-D-ribosyl)imidazole (N5-CAIR route)
Step 1 of 2: 5-(carboxyamino)imidazole ribonucleotide synthase (EC 6.3.4.18). Genes: purK (DC28_10765, A0A098QVW8)
  5-amino-1-(5-phospho-beta-D-ribosyl)imidazole + hydrogencarbonate + ATP = 5-carboxyamino-1-(5-phospho-D-ribosyl)imidazole + ADP + phosphate + 2 H(+) [RHEA:19317]
Step 2 of 2: 5-(carboxyamino)imidazole ribonucleotide mutase (EC 5.4.99.18). Genes: purE (DC28_10770, A0A098QZ04)
  5-carboxyamino-1-(5-phospho-D-ribosyl)imidazole + H(+) = 5-amino-1-(5-phospho-D-ribosyl)imidazole-4-carboxylate [RHEA:13193]

Sub-pathway: formate from 10-formyl-5,6,7,8-tetrahydrofolate
Step 1 of 1: formyltetrahydrofolate deformylase (EC 3.5.1.10). Genes: purU (DC28_01040, A0A098R537)
  (6R)-10-formyltetrahydrofolate + H2O = (6S)-5,6,7,8-tetrahydrofolate + formate + H(+) [RHEA:19833]
